# Citrate cycle (TCA cycle) - Ascidia mentula (solitary sea squirt)
KEGG pathway amen00020
Organism: Ascidia mentula (solitary sea squirt)
Genes are placed on KEGG's reference pathway by orthology. The organism may not use every step.
Only part of this genome's gene assignments is listed here.
Class: Metabolism > Carbohydrate metabolism

Reactions:
  Citrate <=> cis-Aconitate. Citrate <=> cis-Aconitate + H2O (R01325, EC 4.2.1.3). Catalysed by aconitate hydratase: LOC145906669 (145906669), LOC145907495 (145907495).
  cis-Aconitate <=> Isocitrate. Isocitrate <=> cis-Aconitate + H2O (R01900, EC 4.2.1.3). Catalysed by aconitate hydratase: LOC145906669, LOC145907495.
  Enzyme N6-(dihydrolipoyl)lysine <=> Enzyme N6-(lipoyl)lysine. Enzyme N6-(dihydrolipoyl)lysine + NAD+ <=> Enzyme N6-(lipoyl)lysine + NADH + H+ (R07618, EC 1.8.1.4). Catalysed by dihydrolipoyl dehydrogenase: LOC145903993 (145903993).
  Succinyl-CoA <=> Succinate. GTP + Succinate + CoA <=> GDP + Orthophosphate + Succinyl-CoA (R00432, EC 6.2.1.4). Catalysed by succinyl-CoA synthetase alpha subunit: LOC145898971 (145898971).
  Succinyl-CoA <=> Succinate. ITP + Succinate + CoA <=> IDP + Orthophosphate + Succinyl-CoA (R00727, EC 6.2.1.4). Catalysed by succinyl-CoA synthetase alpha subunit: LOC145898971.
  Fumarate <=> (S)-Malate. (S)-Malate <=> Fumarate + H2O (R01082, EC 4.2.1.2). Catalysed by fumarate hydratase, class II: LOC145912508 (145912508).
  Pyruvate => Oxaloacetate. ATP + Pyruvate + HCO3- <=> ADP + Orthophosphate + Oxaloacetate (R00344, EC 6.4.1.1). Catalysed by pyruvate carboxylase: LOC145913856 (145913856).
